MapMan bin: Cell cycle organisation > mitosis and meiosis > meiotic recombination > meiotic crossover > class I interference-sensitive crossover pathway > SHOC1-PTD heterodimer > component PTD
Species: Solanum tuberosum
Database: MapMan bin assignment (PLAZA 5.0)
Identifier: 13.3.5.5.1.4.1
Parent bin: Cell cycle organisation > mitosis and meiosis > meiotic recombination > meiotic crossover > class I interference-sensitive crossover pathway > SHOC1-PTD heterodimer

Genes assigned to this bin (1):
- LOC102592371 (uncharacterized LOC102592371)
